Organism: Diaminobutyricimonas aerilata. Proteins placed by automatic annotation (unreviewed entries).

Sub-pathway: N(2)-acetyl-L-ornithine from L-glutamate
Step 1 of 4: amino-acid N-acetyltransferase (EC 2.3.1.1); glutamate N-acetyltransferase (EC 2.3.1.35). Genes: argJ (CLV46_2051, A0A2M9CKT2)
  L-glutamate + acetyl-CoA = N-acetyl-L-glutamate + CoA + H(+) [RHEA:24292]
  N(2)-acetyl-L-ornithine + L-glutamate = N-acetyl-L-glutamate + L-ornithine [RHEA:15349]
Step 2 of 4: acetylglutamate kinase (EC 2.7.2.8). Genes: argB (CLV46_2050, A0A2M9CKQ5)
  N-acetyl-L-glutamate + ATP = N-acetyl-L-glutamyl 5-phosphate + ADP [RHEA:14629]
Step 3 of 4: N-acetyl-gamma-glutamyl-phosphate reductase (EC 1.2.1.38). Genes: argC (CLV46_2052, A0A2M9CKR4)
  N-acetyl-L-glutamate 5-semialdehyde + phosphate + NADP(+) = N-acetyl-L-glutamyl 5-phosphate + NADPH + H(+) [RHEA:21588]

Sub-pathway: carbamoyl phosphate from bicarbonate
Step 1 of 1: carbamoyl-phosphate synthase (glutamine-hydrolyzing) (EC 6.3.5.5). Genes: carA (CLV46_1850, A0A2M9CK57)
  hydrogencarbonate + L-glutamine + 2 ATP + H2O = carbamoyl phosphate + L-glutamate + 2 ADP + phosphate + 2 H(+) [RHEA:18633]
  L-glutamine + H2O = L-glutamate + NH4(+) [RHEA:15889]
Step 1 of 1: carbamoyl-phosphate synthase (glutamine-hydrolyzing) (EC 6.3.5.5); carbamoyl-phosphate synthase (ammonia) (EC 6.3.4.16). Genes: carB (CLV46_1849, A0A2M9CK60)
  hydrogencarbonate + L-glutamine + 2 ATP + H2O = carbamoyl phosphate + L-glutamate + 2 ADP + phosphate + 2 H(+) [RHEA:18633]
  hydrogencarbonate + NH4(+) + 2 ATP = carbamoyl phosphate + 2 ADP + phosphate + 2 H(+) [RHEA:18029]

Sub-pathway: L-arginine from L-ornithine and carbamoyl phosphate
Step 2 of 3: argininosuccinate synthase (EC 6.3.4.5). Genes: argG (CLV46_3215, A0A2M9CNZ8)
  L-citrulline + L-aspartate + ATP = 2-(N(omega)-L-arginino)succinate + AMP + diphosphate + H(+) [RHEA:10932]
Step 3 of 3: argininosuccinate lyase (EC 4.3.2.1). Genes: argH (CLV46_2046, A0A2M9CKR0)
  2-(N(omega)-L-arginino)succinate = fumarate + L-arginine [RHEA:24020]

Pathway: L-arginine biosynthesis (amino-acid biosynthesis) in Diaminobutyricimonas aerilata.
